One subsystem of EMBL GEMs Acinetobacter tandoii DSM 14970 CIP 107469, a genome-scale metabolic model of Acinetobacter tandoii DSM 14970 CIP 107469: 4 reactions and 1 gene.
The model file names no subsystems; reactions are grouped by the subsystem or pathway that their identifiers have in BiGG, VMH, KEGG or MetaCyc, so a group may be only a fragment of its pathway.

- (R)-3-Hydroxyhexanoyl-[acyl-carrier protein] + CoA <-> Acyl carrier protein + (R)-Hydroxyhexanoyl-CoA in the cytosol. 3 Hydroxyacyl ACPCoA Transacylase, no gene assigned.
- (R)-3-Hydroxyoctanoyl-[acyl-carrier protein] + CoA <-> Acyl carrier protein + (R)-Hydroxyoctanoyl-CoA in the cytosol. 3 Hydroxyacyl ACPCoA Transacylase, no gene assigned.
- 3-Oxooctanoyl-CoA + H+ + NADPH <-> NADP+ + (R)-Hydroxyoctanoyl-CoA in the cytosol. 3R  3 Hydroxyacyl CoANADP oxidoreductase (EC 1.1.1.36), encoded by fabG [WP_016166058_1].
- 3-Oxohexanoyl-CoA + H+ + NADPH <-> NADP+ + (R)-Hydroxyhexanoyl-CoA in the cytosol. 3R  3 Hydroxyacyl CoANADP oxidoreductase (EC 1.1.1.36), encoded by fabG [WP_016166058_1].

Subsystem: PHAs Metabolism